Lipid IV(A) biosynthesis in Basilea psittacipulmonis DSM 24701

Class: Glycolipid biosynthesis. Proteins placed by automatic annotation (unreviewed entries).

Sub-pathway: lipid IV(A) from (3R)-3-hydroxytetradecanoyl-[acyl-carrier-protein] and UDP-N-acetyl-alpha-D-glucosamine
Step 1 of 6: acyl-[acyl-carrier-protein]--UDP-N-acetylglucosamine O-acyltransferase (EC 2.3.1.129). Genes: lpxA (IX83_04360, A0A077DEQ3)
  a (3R)-hydroxyacyl-[ACP] + UDP-N-acetyl-alpha-D-glucosamine = a UDP-3-O-[(3R)-3-hydroxyacyl]-N-acetyl-alpha-D-glucosamine + holo-[ACP] [RHEA:67812]
Step 2 of 6: UDP-3-O-acyl-N-acetylglucosamine deacetylase (EC 3.5.1.108). Genes: lpxC (IX83_02435, A0A077DDW4)
  a UDP-3-O-[(3R)-3-hydroxyacyl]-N-acetyl-alpha-D-glucosamine + H2O = a UDP-3-O-[(3R)-3-hydroxyacyl]-alpha-D-glucosamine + acetate [RHEA:67816]
Step 4 of 6: UDP-2,3-diacylglucosamine diphosphatase (EC 3.6.1.54). Genes: lpxH (IX83_05600, A0A077DFE0)
  UDP-2-N,3-O-bis[(3R)-3-hydroxytetradecanoyl]-alpha-D-glucosamine + H2O = 2-N,3-O-bis[(3R)-3-hydroxytetradecanoyl]-alpha-D-glucosaminyl 1-phosphate + UMP + 2 H(+) [RHEA:25213]
Step 6 of 6: tetraacyldisaccharide 4'-kinase (EC 2.7.1.130). Genes: lpxK (IX83_02950, A0A077DGV6)
  a lipid A disaccharide + ATP = a lipid IVA + ADP + H(+) [RHEA:67840]
